XMP biosynthesis via salvage pathway in Salinihabitans flavidus

Class: Purine metabolism. Proteins placed by automatic annotation (unreviewed entries).

Sub-pathway: XMP from xanthine
Step 1 of 1: xanthine phosphoribosyltransferase (EC 2.4.2.22); hypoxanthine phosphoribosyltransferase (EC 2.4.2.8). Genes: gpt (SAMN04490248_12734, A0A1H8VD84)
  XMP + diphosphate = xanthine + 5-phospho-alpha-D-ribose 1-diphosphate [RHEA:10800]
  GMP + diphosphate = guanine + 5-phospho-alpha-D-ribose 1-diphosphate [RHEA:25424]
  IMP + diphosphate = hypoxanthine + 5-phospho-alpha-D-ribose 1-diphosphate [RHEA:17973]
